Valine, leucine and isoleucine degradation - Mycteria americana (wood stork)
KEGG pathway mame00280
Organism: Mycteria americana (wood stork) (Eukaryotes > Animals > Birds > other Neoaves)
Derived from the reference map by orthology, which does not show that the pathway is active here.
Only part of this genome's gene assignments is listed here.
Class: Metabolism > Amino acid metabolism

Leucine degradation, leucine => acetoacetate + acetyl-CoA (module M00036, complete in this genome):
(1) L-Leucine <=> 4-Methyl-2-oxopentanoate. L-Leucine + 2-Oxoglutarate <=> 4-Methyl-2-oxopentanoate + L-Glutamate (R01090, EC 2.6.1.42). Catalysed by branched-chain amino acid aminotransferase: BCAT1 (142411675).
(2) 4-Methyl-2-oxopentanoate + Enzyme N6-(lipoyl)lysine => [Dihydrolipoyllysine-residue (2-methylpropanoyl)transferase] S-(3-methylbutanoyl)dihydrolipoyllysine. 4-Methyl-2-oxopentanoate + Thiamin diphosphate <=> 3-Methyl-1-hydroxybutyl-ThPP + CO2 (R07601, EC 1.2.4.4). Catalysed by 2-oxoisovalerate dehydrogenase E1 component subunit alpha: BCKDHA (142403795); 2-oxoisovalerate dehydrogenase E1 component subunit beta: BCKDHB (142408148). Then: 3-Methyl-1-hydroxybutyl-ThPP + Enzyme N6-(lipoyl)lysine <=> [Dihydrolipoyllysine-residue (2-methylpropanoyl)transferase] S-(3-methylbutanoyl)dihydrolipoyllysine + Thiamin diphosphate (R07602, EC 1.2.4.4). Catalysed by 2-oxoisovalerate dehydrogenase E1 component subunit alpha: BCKDHA; 2-oxoisovalerate dehydrogenase E1 component subunit beta: BCKDHB.
(3) [Dihydrolipoyllysine-residue (2-methylpropanoyl)transferase] S-(3-methylbutanoyl)dihydrolipoyllysine => 3-Methylbutanoyl-CoA + Enzyme N6-(dihydrolipoyl)lysine. 3-Methylbutanoyl-CoA + Enzyme N6-(dihydrolipoyl)lysine <=> CoA + [Dihydrolipoyllysine-residue (2-methylpropanoyl)transferase] S-(3-methylbutanoyl)dihydrolipoyllysine (R04097, EC 2.3.1.168). Catalysed by 2-oxoisovalerate dehydrogenase E2 component (dihydrolipoyl transacylase): DBT (142412663).
(4) Enzyme N6-(dihydrolipoyl)lysine => Enzyme N6-(lipoyl)lysine. Enzyme N6-(dihydrolipoyl)lysine + NAD+ <=> Enzyme N6-(lipoyl)lysine + NADH + H+ (R07618, EC 1.8.1.4). Catalysed by dihydrolipoyl dehydrogenase: DLD (142404965).
(5) From the product of step 3: 3-Methylbutanoyl-CoA => 3-Methylcrotonyl-CoA. 3-Methylbutanoyl-CoA + FAD <=> 3-Methylcrotonyl-CoA + FADH2 (R04095, EC 1.3.8.7). Catalysed by acyl-CoA dehydrogenase: 142404092, ACADM (142412985).
(6) 3-Methylcrotonyl-CoA => 3-Methylglutaconyl-CoA. ATP + 3-Methylcrotonyl-CoA + HCO3- <=> ADP + Orthophosphate + 3-Methylglutaconyl-CoA (R04138, EC 6.4.1.4). Catalysed by 3-methylcrotonyl-CoA carboxylase alpha subunit: MCCC1 (142412181); 3-methylcrotonyl-CoA carboxylase beta subunit: 142413124, MCCC2 (142421830).
(7) 3-Methylglutaconyl-CoA <=> (S)-3-Hydroxy-3-methylglutaryl-CoA. (S)-3-Hydroxy-3-methylglutaryl-CoA <=> 3-Methylglutaconyl-CoA + H2O (R02085, EC 4.2.1.18). Catalysed by methylglutaconyl-CoA hydratase: AUH (142421873).
(8) (S)-3-Hydroxy-3-methylglutaryl-CoA => Acetoacetate. (S)-3-Hydroxy-3-methylglutaryl-CoA <=> Acetyl-CoA + Acetoacetate (R01360, EC 4.1.3.4). Catalysed by hydroxymethylglutaryl-CoA lyase: HMGCLL1 (142408095), HMGCL (142419481).

Propanoyl-CoA metabolism, propanoyl-CoA => succinyl-CoA (module M00741, partly present):
(1) Propanoyl-CoA => (S)-Methylmalonyl-CoA. ATP + Propanoyl-CoA + HCO3- <=> ADP + Orthophosphate + (S)-Methylmalonyl-CoA (R01859, EC 6.4.1.3). Catalysed by propionyl-CoA carboxylase alpha subunit: PCCA (142421581); propionyl-CoA carboxylase beta subunit: PCCB (142412398).
(2) (S)-Methylmalonyl-CoA <=> (R)-Methylmalonyl-CoA. Reaction R02765.
(3) (R)-Methylmalonyl-CoA <=> Succinyl-CoA (R00833, EC 5.4.99.2). Catalysed by methylmalonyl-CoA mutase: MMUT (142407957).

Further reactions:
3-Methyl-2-oxobutanoic acid + Thiamin diphosphate => 2-Methyl-1-hydroxypropyl-ThPP. 3-Methyl-2-oxobutanoic acid + Thiamin diphosphate <=> 2-Methyl-1-hydroxypropyl-ThPP + CO2 (R07599, EC 1.2.4.4). Catalysed by 2-oxoisovalerate dehydrogenase E1 component subunit alpha: BCKDHA; 2-oxoisovalerate dehydrogenase E1 component subunit beta: BCKDHB.
2-Methyl-1-hydroxypropyl-ThPP + Enzyme N6-(lipoyl)lysine <=> [Dihydrolipoyllysine-residue (2-methylpropanoyl)transferase] S-(2-methylpropanoyl)dihydrolipoyllysine + Thiamin diphosphate (R07600, EC 1.2.4.4). Catalysed by 2-oxoisovalerate dehydrogenase E1 component subunit alpha: BCKDHA; 2-oxoisovalerate dehydrogenase E1 component subunit beta: BCKDHB.
(S)-3-Methyl-2-oxopentanoic acid + Thiamin diphosphate => 2-Methyl-1-hydroxybutyl-ThPP. (S)-3-Methyl-2-oxopentanoic acid + Thiamin diphosphate <=> 2-Methyl-1-hydroxybutyl-ThPP + CO2 (R07603, EC 1.2.4.4). Catalysed by 2-oxoisovalerate dehydrogenase E1 component subunit alpha: BCKDHA; 2-oxoisovalerate dehydrogenase E1 component subunit beta: BCKDHB.
Enzyme N6-(lipoyl)lysine + 2-Methyl-1-hydroxybutyl-ThPP => [Dihydrolipoyllysine-residue (2-methylpropanoyl)transferase] S-(2-methylbutanoyl)dihydrolipoyllysine + Thiamin diphosphate. 2-Methyl-1-hydroxybutyl-ThPP + Enzyme N6-(lipoyl)lysine <=> [Dihydrolipoyllysine-residue (2-methylpropanoyl)transferase] S-(2-methylbutanoyl)dihydrolipoyllysine + Thiamin diphosphate (R07604, EC 1.2.4.4). Catalysed by 2-oxoisovalerate dehydrogenase E1 component subunit alpha: BCKDHA; 2-oxoisovalerate dehydrogenase E1 component subunit beta: BCKDHB.
[Dihydrolipoyllysine-residue (2-methylpropanoyl)transferase] S-(2-methylbutanoyl)dihydrolipoyllysine => (S)-2-Methylbutanoyl-CoA + Enzyme N6-(dihydrolipoyl)lysine. (S)-2-Methylbutanoyl-CoA + Enzyme N6-(dihydrolipoyl)lysine <=> CoA + [Dihydrolipoyllysine-residue (2-methylpropanoyl)transferase] S-(2-methylbutanoyl)dihydrolipoyllysine (R03174, EC 2.3.1.168). Catalysed by 2-oxoisovalerate dehydrogenase E2 component (dihydrolipoyl transacylase): DBT.
(S)-2-Methylbutanoyl-CoA => 2-Methylbut-2-enoyl-CoA. (S)-2-Methylbutanoyl-CoA + Acceptor <=> 2-Methylbut-2-enoyl-CoA + Reduced acceptor (R03172, EC 1.3.8.1, 1.3.8.5, 1.3.8.7). Catalysed by butyryl-CoA dehydrogenase: ACADS (142416436); acyl-CoA dehydrogenase: 142404092, ACADM; short-chain 2-methylacyl-CoA dehydrogenase: ACADSB (142411093).
2-Methylbut-2-enoyl-CoA => (2S,3S)-3-Hydroxy-2-methylbutanoyl-CoA. (2S,3S)-3-Hydroxy-2-methylbutanoyl-CoA <=> 2-Methylbut-2-enoyl-CoA + H2O (R04204, EC 4.2.1.17). Catalysed by enoyl-CoA hydratase: ECHS1 (142411496); enoyl-CoA hydratase / 3-hydroxyacyl-CoA dehydrogenase / 3,2-trans-enoyl-CoA isomerase: EHHADH (142412411); enoyl-CoA hydratase / long-chain 3-hydroxyacyl-CoA dehydrogenase: HADHA (142407905).
(2S,3S)-3-Hydroxy-2-methylbutanoyl-CoA <=> 2-Methylacetoacetyl-CoA. (2S,3S)-3-Hydroxy-2-methylbutanoyl-CoA + NAD+ <=> 2-Methylacetoacetyl-CoA + NADH + H+ (R04203, EC 1.1.1.35). Catalysed by 3-hydroxyacyl-CoA dehydrogenase: HADH (142409334); enoyl-CoA hydratase / 3-hydroxyacyl-CoA dehydrogenase / 3,2-trans-enoyl-CoA isomerase: EHHADH.
2-Methylacetoacetyl-CoA => Propanoyl-CoA + Acetyl-CoA. Propanoyl-CoA + Acetyl-CoA <=> CoA + 2-Methylacetoacetyl-CoA (R00927, EC 2.3.1.16). Catalysed by acetyl-CoA acyltransferase 2: ACAA2 (142402923); acetyl-CoA acyltransferase: HADHB (142407898); acetyl-CoA acyltransferase 1: ACAA1 (142405242).
Acetyl-CoA <=> Acetoacetyl-CoA. 2 Acetyl-CoA <=> CoA + Acetoacetyl-CoA (R00238, EC 2.3.1.16, 2.3.1.9). Catalysed by acetyl-CoA C-acetyltransferase: ACAT1 (142404322), ACAT2 (142408491); acetyl-CoA acyltransferase 2: ACAA2; acetyl-CoA acyltransferase: HADHB; acetyl-CoA acyltransferase 1: ACAA1.
Acetyl-CoA + Acetoacetyl-CoA => (S)-3-Hydroxy-3-methylglutaryl-CoA. (S)-3-Hydroxy-3-methylglutaryl-CoA + CoA <=> Acetyl-CoA + H2O + Acetoacetyl-CoA (R01978, EC 2.3.3.10). Catalysed by hydroxymethylglutaryl-CoA synthase: HMGCS2 (142413175), HMGCS1 (142421532).
[Dihydrolipoyllysine-residue (2-methylpropanoyl)transferase] S-(2-methylpropanoyl)dihydrolipoyllysine => 2-Methylpropanoyl-CoA + Enzyme N6-(dihydrolipoyl)lysine. 2-Methylpropanoyl-CoA + Enzyme N6-(dihydrolipoyl)lysine <=> CoA + [Dihydrolipoyllysine-residue (2-methylpropanoyl)transferase] S-(2-methylpropanoyl)dihydrolipoyllysine (R02662, EC 2.3.1.168). Catalysed by 2-oxoisovalerate dehydrogenase E2 component (dihydrolipoyl transacylase): DBT.
2-Methylpropanoyl-CoA => 2-Methylprop-2-enoyl-CoA. 2-Methylpropanoyl-CoA + Acceptor <=> 2-Methylprop-2-enoyl-CoA + Reduced acceptor (R02661, EC 1.3.8.1, 1.3.8.5, 1.3.8.7). Catalysed by butyryl-CoA dehydrogenase: ACADS; acyl-CoA dehydrogenase: 142404092, ACADM; short-chain 2-methylacyl-CoA dehydrogenase: ACADSB.
2-Methylprop-2-enoyl-CoA => (S)-3-Hydroxyisobutyryl-CoA. 2-Methylprop-2-enoyl-CoA + H2O <=> (S)-3-Hydroxyisobutyryl-CoA (R04224, EC 4.2.1.17). Catalysed by enoyl-CoA hydratase: ECHS1; enoyl-CoA hydratase / 3-hydroxyacyl-CoA dehydrogenase / 3,2-trans-enoyl-CoA isomerase: EHHADH; enoyl-CoA hydratase / long-chain 3-hydroxyacyl-CoA dehydrogenase: HADHA.
(S)-3-Hydroxyisobutyryl-CoA => (S)-3-Hydroxyisobutyrate. (S)-3-Hydroxyisobutyryl-CoA + H2O <=> CoA + (S)-3-Hydroxyisobutyrate (R05064, EC 3.1.2.4). Catalysed by 3-hydroxyisobutyryl-CoA hydrolase: HIBCH (142414782).
(S)-3-Hydroxyisobutyrate <=> (S)-Methylmalonate semialdehyde. (S)-3-Hydroxyisobutyrate + NAD+ <=> (S)-Methylmalonate semialdehyde + NADH + H+ (R05066, EC 1.1.1.31). Catalysed by 3-hydroxyisobutyrate dehydrogenase: HIBADH (142405518).
(S)-Methylmalonate semialdehyde => Methylmalonate. (S)-Methylmalonate semialdehyde + NAD+ + H2O <=> Methylmalonate + NADH + H+ (R03869, EC 1.2.1.3). Catalysed by aldehyde dehydrogenase (NAD+): ALDH16A1 (142403233), ALDH2 (142416479), 142417284; aldehyde dehydrogenase family 9 member A1: ALDH9A1 (142412541); aldehyde dehydrogenase family 7 member A1: ALDH7A1 (142421913).
Methylmalonate => (R)-Methylmalonyl-CoA. Methylmalonate + CoA + ATP <=> (R)-Methylmalonyl-CoA + AMP + Diphosphate (R03383, EC 6.2.1.-). Catalysed by malonyl-CoA/methylmalonyl-CoA synthetase: ACSF3 (142414163).
(S)-Methylmalonate semialdehyde => Methylmalonate. Methylmalonate + Hydrogen peroxide <=> (S)-Methylmalonate semialdehyde + Oxygen + H2O (R03871, EC 1.2.3.1). Catalysed by aldehyde oxidase: AOX1 (142414610).
3-Methylcrotonyl-CoA <=> 3-Hydroxyisovaleryl-CoA. 3-Hydroxyisovaleryl-CoA <=> 3-Methylcrotonyl-CoA + H2O (R04137, EC 4.2.1.17). Catalysed by enoyl-CoA hydratase: ECHS1; enoyl-CoA hydratase / 3-hydroxyacyl-CoA dehydrogenase / 3,2-trans-enoyl-CoA isomerase: EHHADH; enoyl-CoA hydratase / long-chain 3-hydroxyacyl-CoA dehydrogenase: HADHA.
Acetoacetate <=> Acetoacetyl-CoA. Succinyl-CoA + Acetoacetate <=> Succinate + Acetoacetyl-CoA (R00410, EC 2.8.3.5). Catalysed by 3-oxoacid CoA-transferase: OXCT1 (142421737).
Acetoacetate => Acetoacetyl-CoA. ATP + Acetoacetate + CoA <=> AMP + Diphosphate + Acetoacetyl-CoA (R01357, EC 6.2.1.16). Catalysed by acetoacetyl-CoA synthetase: AACS (142416564).
L-Valine <=> 3-Methyl-2-oxobutanoic acid. L-Valine + 2-Oxoglutarate <=> 3-Methyl-2-oxobutanoic acid + L-Glutamate (R01214, EC 2.6.1.42). Catalysed by branched-chain amino acid aminotransferase: BCAT1.
(R)-3-Amino-2-methylpropanoate <=> 2-Methyl-3-oxopropanoate. (R)-3-Amino-2-methylpropanoate + Pyruvate <=> 2-Methyl-3-oxopropanoate + L-Alanine (R02050, EC 2.6.1.40). Catalysed by alanine-glyoxylate transaminase / (R)-3-amino-2-methylpropionate-pyruvate transaminase: AGXT2 (142421786).
2-Methyl-3-oxopropanoate => Propanoyl-CoA. 2-Methyl-3-oxopropanoate + CoA + NAD+ <=> Propanoyl-CoA + CO2 + NADH + H+ (R00922, EC 1.2.1.27). Catalysed by malonate-semialdehyde dehydrogenase (acetylating) / methylmalonate-semialdehyde dehydrogenase: ALDH6A1 (142410511).
L-Isoleucine => (S)-3-Methyl-2-oxopentanoic acid. L-Isoleucine + H2O + Oxygen <=> (S)-3-Methyl-2-oxopentanoic acid + Ammonia + Hydrogen peroxide (R02197, EC 1.4.3.2). Catalysed by L-amino-acid oxidase: IL4I1 (142421360).
L-Isoleucine <=> (S)-3-Methyl-2-oxopentanoic acid. L-Isoleucine + 2-Oxoglutarate <=> (S)-3-Methyl-2-oxopentanoic acid + L-Glutamate (R02199, EC 2.6.1.42). Catalysed by branched-chain amino acid aminotransferase: BCAT1.
L-3-Aminoisobutanoate <=> (S)-Methylmalonate semialdehyde. L-3-Aminoisobutanoate + 2-Oxoglutarate <=> (S)-Methylmalonate semialdehyde + L-Glutamate (R04188, EC 2.6.1.22). Catalysed by 4-aminobutyrate aminotransferase / (S)-3-amino-2-methylpropionate transaminase: ABAT (142415921).

Modules complete in this genome:
Leucine degradation, leucine => acetoacetate + acetyl-CoA (M00036)
